Organism: Lotus japonicus
Source: MapMan bin assignment (PLAZA 5.0)

Genes assigned to this bin (1):
- Lj5g0008364

MapMan bin: RNA biosynthesis > transcriptional regulation > transcriptional repression > PPD-KIX repressor complex > component PEAPOD
Identifier: 15.5.51.7.1
Parent bin: RNA biosynthesis > transcriptional regulation > transcriptional repression > PPD-KIX repressor complex
